A KEGG organism pathway
Organism: Pseudoalteromonas xiamenensis (Prokaryotes > Bacteria > other Gammaproteobacteria > Pseudoalteromonas)
Derived from the reference map by orthology, which does not show that the pathway is active here.

[Reaction sequence 1]
Step 1: 3-Phospho-D-glycerate => 3-Phosphonooxypyruvate. 3-Phospho-D-glycerate + NAD+ <=> 3-Phosphonooxypyruvate + NADH + H+ (R01513, EC 1.1.1.95). Catalysed by D-3-phosphoglycerate dehydrogenase / 2-oxoglutarate reductase: serA (J5O05_06020).
Step 2: 3-Phosphonooxypyruvate => O-Phospho-L-serine. O-Phospho-L-serine + 2-Oxoglutarate <=> 3-Phosphonooxypyruvate + L-Glutamate (R04173, EC 2.6.1.52). Catalysed by phosphoserine aminotransferase: serC (J5O05_00810).
Step 3: O-Phospho-L-serine => L-Serine. O-Phospho-L-serine + H2O <=> L-Serine + Orthophosphate (R00582, EC 3.1.3.3). Catalysed by phosphoserine phosphatase: serB (J5O05_06035).

[Reaction sequence 2 (genes listed for only part of it)]
Step 1: Formaldehyde => Glycerone. Reaction R01440. No gene is listed for this step.
Step 2: Glycerone => Glycerone phosphate. Reaction R01011. No gene is listed for this step.
Step 3: Glycerone phosphate <=> D-Fructose 1,6-bisphosphate. D-Fructose 1,6-bisphosphate <=> Glycerone phosphate + D-Glyceraldehyde 3-phosphate (R01068, EC 4.1.2.13). Catalysed by fructose-bisphosphate aldolase, class II: J5O05_12700.
Step 4: D-Fructose 1,6-bisphosphate => D-Fructose 6-phosphate. D-Fructose 1,6-bisphosphate + H2O <=> D-Fructose 6-phosphate + Orthophosphate (R00762, EC 3.1.3.11). Catalysed by fructose-1,6-bisphosphatase I: J5O05_12425.

[Further reactions]
- Glycine => L-Serine. 5,10-Methylenetetrahydrofolate + Glycine + H2O <=> Tetrahydrofolate + L-Serine (R00945, EC 2.1.2.1). Catalysed by glycine hydroxymethyltransferase: J5O05_13570.
- Hydroxypyruvate => D-Glycerate. D-Glycerate + NAD+ <=> Hydroxypyruvate + NADH + H+ (R01388, EC 1.1.1.29). Catalysed by glycerate dehydrogenase: J5O05_13225.
- 2-Phospho-D-glycerate <=> Phosphoenolpyruvate. 2-Phospho-D-glycerate <=> Phosphoenolpyruvate + H2O (R00658, EC 4.2.1.11). Catalysed by enolase 1/2/3: eno (J5O05_14175).
- Oxaloacetate => (S)-Malate. (S)-Malate + NAD+ <=> Oxaloacetate + NADH + H+ (R00342, EC 1.1.1.37). Catalysed by malate dehydrogenase: mdh (J5O05_06430).
- Acetyl phosphate <=> Acetyl-CoA. Acetyl-CoA + Orthophosphate <=> CoA + Acetyl phosphate (R00230, EC 2.3.1.8). Catalysed by phosphate acetyltransferase: pta (J5O05_02055).
- Acetate <=> Acetyl-CoA. ATP + Acetate + CoA <=> AMP + Diphosphate + Acetyl-CoA (R00235, EC 6.2.1.1). Catalysed by acetyl-CoA synthetase: acs (J5O05_12650).
- (2R)-3-Sulfolactate => 3-Sulfopyruvate. (2R)-3-Sulfolactate + NAD+ <=> 3-Sulfopyruvate + NADH + H+ (R07136, EC 1.1.1.37). Catalysed by malate dehydrogenase: mdh.
- D-Fructose 6-phosphate => D-Fructose 1,6-bisphosphate. ATP + D-Fructose 6-phosphate <=> ADP + D-Fructose 1,6-bisphosphate (R00756, EC 2.7.1.11). Catalysed by 6-phosphofructokinase 1: J5O05_05830.
- L-Serine => 5,10-Methylenetetrahydromethanopterin. L-Serine + 5,6,7,8-Tetrahydromethanopterin <=> 5,10-Methylenetetrahydromethanopterin + Glycine + H2O (R09099, EC 2.1.2.1). Catalysed by glycine hydroxymethyltransferase: J5O05_13570.
- Pyruvate => Phosphoenolpyruvate. ATP + Pyruvate + H2O <=> AMP + Phosphoenolpyruvate + Orthophosphate (R00199, EC 2.7.9.2). Catalysed by pyruvate, water dikinase: ppsA (J5O05_20570).
- Coenzyme F420 => Coenzyme F420-3. ATP + Coenzyme F420 + L-Glutamate <=> ADP + Coenzyme F420-3 + Orthophosphate (R09401, EC 6.3.2.32). Catalysed by gamma-F420-2:alpha-L-glutamate ligase: J5O05_16465.
- S-(Hydroxymethyl)glutathione => S-Formylglutathione. S-(Hydroxymethyl)glutathione + NAD+ <=> S-Formylglutathione + NADH + H+ (R06983, EC 1.1.1.284). Catalysed by S-(hydroxymethyl)glutathione dehydrogenase / alcohol dehydrogenase: J5O05_21245.
- S-Formylglutathione => Formate. S-Formylglutathione + H2O <=> Formate + Glutathione (R00527, EC 3.1.2.12). Catalysed by S-formylglutathione hydrolase: fghA (J5O05_21250).

The pathway described above: Methane metabolism - Pseudoalteromonas xiamenensis
KEGG pathway pxi00680
Class: Metabolism > Energy metabolism

[Modules complete in this genome]
- Serine biosynthesis, glycerate-3P => serine (M00020)
